PlantSEED subsystem: Cyclopropane and cyclopropene fatty acids biosynthesis

Organism: Arabidopsis thaliana. PlantSEED functional roles with their genes and reactions.

Cyclopropane-fatty-acyl-phospholipid synthase (EC 2.1.1.79), plant type [cytosol]
  genes: AT3G23460, AT3G23480, AT3G23530, AT3G23510, AT3G23470
  S-Adenosyl-L-methionine + Phospholipid-Olefinic-Fatty-Acids <=> S-Adenosyl-homocysteine + H+ + Phospholipid-Cyclopropane-Fatty-Acids
  S-Adenosyl-L-methionine + Oleate <=> S-Adenosyl-homocysteine + H+ + dihydrosterculate
Cyclopropane desaturase [cytosol]
  genes: none assigned
  dihydrosterculate => 2 H+ + Sterculic acid

Class: Fatty acids

MetaCyc pathways covered: sterculate biosynthesis; cyclopropane fatty acid (CFA) biosynthesis